reductive acetyl coenzyme A pathway

Organism: Listeria monocytogenes 10403S
Source: 10403s_RastCyc 1.0.2.1
This pathway was predicted computationally in this organism.

Reaction steps:
1. CO2 + NADPH => formate + NADP+ (EC 1.2.1.43; FORMATE-DEHYDROGENASE-NADP+-RXN)
   enzyme: Formate dehydrogenase related protein, encoded by LMRG_02681
2. ATP + formate + tetrahydrofolate <=> ADP + phosphate + 10-formyl-tetrahydrofolate (EC 6.3.4.3; FORMATETHFLIG-RXN)
   enzyme: Formate--tetrahydrofolate ligase (EC 6.3.4.3), encoded by LMRG_01023
3. H+ + 10-formyl-tetrahydrofolate <=> H2O + 5,10-methenyltetrahydrofolate (EC 3.5.4.9; METHENYLTHFCYCLOHYDRO-RXN)
   enzyme: Methylenetetrahydrofolate dehydrogenase (NADP+) (EC 1.5.1.5) / Methenyltetrahydrofolate cyclohydrolase (EC 3.5.4.9), encoded by LMRG_00810
4. NADPH + 5,10-methenyltetrahydrofolate <=> 5,10-methylenetetrahydrofolate + NADP+ (EC 1.5.1.5; METHYLENETHFDEHYDROG-NADP-RXN)
   enzyme: Methylenetetrahydrofolate dehydrogenase (NADP+) (EC 1.5.1.5) / Methenyltetrahydrofolate cyclohydrolase (EC 3.5.4.9), encoded by LMRG_00810
5. 5,10-methylenetetrahydrofolate + 2 reduced ferredoxin [iron-sulfur] cluster + 2 H+ => 5-methyl-tetrahydrofolate + 2 oxidized ferredoxin [iron-sulfur] cluster (EC 1.5.7.1; RXN-5061)
   enzyme: 5,10-methylenetetrahydrofolate reductase (EC 1.5.1.20) / Homolog of homocysteine-binding domain, encoded by LMRG_01289
6. 5-methyl-tetrahydrofolate + a [Co(I) corrinoid Fe-S protein] => tetrahydrofolate + a [methyl-Co(III) corrinoid Fe-S protein] (EC 2.1.1.258; METHCOCLTH-RXN)
   no enzyme is linked to this step in the database
7. CO2 + a reduced ferredoxin [iron-sulfur] cluster + H+ => carbon monoxide + H2O + an oxidized ferredoxin [iron-sulfur] cluster (EC 1.2.7.4; 1.2.7.4-RXN)
   no enzyme is linked to this step in the database
8. carbon monoxide + a [methyl-Co(III) corrinoid Fe-S protein] + coenzyme A => acetyl-CoA + a [Co(I) corrinoid Fe-S protein] (EC 2.3.1.169; ACETYLSYNCLTH-RXN)
   no enzyme is linked to this step in the database
   follows step 6

Genes (4): LMRG_02681, LMRG_01023, LMRG_00810, LMRG_01289

Identifier: CODH-PWY
Synonyms: Wood pathway; acetate synthesis; acetyl-CoA pathway; carbon monoxide dehydrogenase pathway; carbon fixation; CO2 fixation; Ljungdahl-Wood pathway; Wood-Ljungdahl pathway; reductive acetyl CoA pathway
Pathway class: Autotrophic CO2 Fixation
Linked pathways: acetyl-CoA -> acetate formation from acetyl-CoA I
Evidence: computational
